Regulon: Lus10035942.g targets
Species: Linum usitatissimum
Database: PlantRegMap
Method: promoter scan with the factor's binding motif, no further support

Genes with the motif in their promoter (1196):
Lus10042331.g, Lus10036384.g, Lus10019917.g, Lus10003531.g, Lus10023405.g, Lus10021927.g, Lus10019521.g, Lus10005851.g, Lus10029509.g, Lus10010636.g, Lus10025663.g, Lus10019160.g, Lus10003458.g, Lus10038094.g, Lus10024849.g, Lus10018516.g, Lus10025915.g, Lus10012815.g, Lus10001610.g, Lus10021369.g, Lus10001786.g, Lus10040565.g, Lus10000854.g, Lus10024100.g, Lus10011101.g,
Lus10004170.g, Lus10013197.g, Lus10016014.g, Lus10041432.g, Lus10009202.g, Lus10027218.g, Lus10018088.g, Lus10040691.g, Lus10006293.g, Lus10040899.g, Lus10009439.g, Lus10037772.g, Lus10024709.g, Lus10002562.g, Lus10009096.g, Lus10005519.g, Lus10013303.g, Lus10037907.g, Lus10020585.g, Lus10015371.g, Lus10019300.g, Lus10034350.g, Lus10037169.g, Lus10017829.g, Lus10017182.g,
Lus10031073.g, Lus10042707.g, Lus10029049.g, Lus10035805.g, Lus10041619.g, Lus10010501.g, Lus10027487.g, Lus10017529.g, Lus10028714.g, Lus10025916.g, Lus10037482.g, Lus10022842.g, Lus10035848.g, Lus10028228.g, Lus10006906.g, Lus10039686.g, Lus10040679.g, Lus10017950.g, Lus10021615.g, Lus10028541.g, Lus10037053.g, Lus10004022.g, Lus10027286.g, Lus10017945.g, Lus10026522.g,
Lus10019375.g, Lus10039392.g, Lus10015188.g, Lus10040706.g, Lus10011046.g, Lus10026199.g, Lus10015068.g, Lus10035021.g, Lus10033300.g, Lus10015899.g, Lus10025257.g, Lus10037541.g, Lus10039206.g, Lus10011545.g, Lus10034206.g, Lus10042383.g, Lus10035156.g, Lus10002684.g, Lus10000751.g, Lus10018985.g, Lus10014404.g, Lus10007585.g, Lus10035868.g, Lus10014535.g, Lus10010448.g,
Lus10006566.g, Lus10040504.g, Lus10000696.g, Lus10028683.g, Lus10021975.g, Lus10009410.g, Lus10027998.g, Lus10022254.g, Lus10032485.g, Lus10034792.g, Lus10033671.g, Lus10042279.g, Lus10025128.g, Lus10018760.g, Lus10024609.g, Lus10040609.g, Lus10019338.g, Lus10036850.g, Lus10020374.g, Lus10035865.g, Lus10024105.g, Lus10009309.g, Lus10010915.g, Lus10018541.g, Lus10002247.g,
Lus10037485.g, Lus10029162.g, Lus10002160.g, Lus10000598.g, Lus10040991.g, Lus10019430.g, Lus10001670.g, Lus10013086.g, Lus10016182.g, Lus10002347.g, Lus10004621.g, Lus10012833.g, Lus10025300.g, Lus10007045.g, Lus10002817.g, Lus10028477.g, Lus10014066.g, Lus10022895.g, Lus10007100.g, Lus10005637.g, Lus10013002.g, Lus10028036.g, Lus10016597.g, Lus10041159.g, Lus10021467.g,
Lus10022085.g, Lus10002373.g, Lus10025091.g, Lus10015112.g, Lus10000921.g, Lus10001750.g, Lus10042871.g, Lus10004936.g, Lus10038310.g, Lus10020935.g, Lus10020659.g, Lus10023411.g, Lus10011363.g, Lus10006489.g, Lus10043403.g, Lus10035168.g, Lus10006955.g, Lus10025473.g, Lus10028751.g, Lus10015996.g, Lus10024301.g, Lus10022089.g, Lus10027605.g, Lus10022169.g, Lus10028402.g,
Lus10041436.g, Lus10009232.g, Lus10040253.g, Lus10040324.g, Lus10011877.g, Lus10006766.g, Lus10043115.g, Lus10020308.g, Lus10014975.g, Lus10012173.g, Lus10006854.g, Lus10002404.g, Lus10029128.g, Lus10013977.g, Lus10007126.g, Lus10029586.g, Lus10023782.g, Lus10015026.g, Lus10024367.g, Lus10007775.g, Lus10041981.g, Lus10009979.g, Lus10027326.g, Lus10038659.g, Lus10034930.g,
Lus10037214.g, Lus10016598.g, Lus10013260.g, Lus10006174.g, Lus10023110.g, Lus10018110.g, Lus10038068.g, Lus10014372.g, Lus10040505.g, Lus10013349.g, Lus10017916.g, Lus10012443.g, Lus10000211.g, Lus10015457.g, Lus10039167.g, Lus10028915.g, Lus10038161.g, Lus10040437.g, Lus10022892.g, Lus10041632.g, Lus10017467.g, Lus10015208.g, Lus10025596.g, Lus10040098.g, Lus10009075.g,
Lus10009541.g, Lus10010732.g, Lus10021679.g, Lus10032372.g, Lus10030328.g, Lus10042981.g, Lus10021348.g, Lus10032548.g, Lus10022225.g, Lus10023166.g, Lus10033221.g, Lus10023726.g, Lus10034824.g, Lus10041706.g, Lus10009360.g, Lus10020288.g, Lus10032991.g, Lus10024880.g, Lus10014944.g, Lus10021499.g, Lus10027574.g, Lus10033739.g, Lus10012316.g, Lus10024244.g, Lus10003138.g,
Lus10029669.g, Lus10033591.g, Lus10032742.g, Lus10020241.g, Lus10005710.g, Lus10025615.g, Lus10024907.g, Lus10019716.g, Lus10040266.g, Lus10021023.g, Lus10038870.g, Lus10029118.g, Lus10029842.g, Lus10011522.g, Lus10021353.g, Lus10017550.g, Lus10034388.g, Lus10037885.g, Lus10016199.g, Lus10025600.g, Lus10021203.g, Lus10009053.g, Lus10034075.g, Lus10003384.g, Lus10014008.g,
Lus10043286.g, Lus10012872.g, Lus10034989.g, Lus10012417.g, Lus10034176.g, Lus10039002.g, Lus10041063.g, Lus10005214.g, Lus10023017.g, Lus10015492.g, Lus10014995.g, Lus10043052.g, Lus10013101.g, Lus10036759.g, Lus10025835.g, Lus10026744.g, Lus10027238.g, Lus10001987.g, Lus10034337.g, Lus10032632.g, Lus10013766.g, Lus10011916.g, Lus10040394.g, Lus10035375.g, Lus10006488.g,
Lus10039680.g, Lus10003193.g, Lus10035464.g, Lus10006134.g, Lus10027165.g, Lus10018861.g, Lus10011061.g, Lus10018081.g, Lus10035869.g, Lus10018843.g, Lus10017847.g, Lus10010795.g, Lus10010058.g, Lus10008612.g, Lus10001051.g, Lus10041420.g, Lus10000947.g, Lus10031932.g, Lus10023621.g, Lus10008551.g, Lus10010657.g, Lus10017208.g, Lus10011686.g, Lus10041108.g, Lus10005745.g,
Lus10015004.g, Lus10035742.g, Lus10004893.g, Lus10001825.g, Lus10039298.g, Lus10033969.g, Lus10039466.g, Lus10007612.g, Lus10025386.g, Lus10020042.g, Lus10040143.g, Lus10024827.g, Lus10005499.g, Lus10018629.g, Lus10004641.g, Lus10012685.g, Lus10032110.g, Lus10034261.g, Lus10025359.g, Lus10033133.g, Lus10002787.g, Lus10021682.g, Lus10015227.g, Lus10017788.g, Lus10038187.g,
Lus10043449.g, Lus10032644.g, Lus10031781.g, Lus10030628.g, Lus10005778.g, Lus10016674.g, Lus10033398.g, Lus10016916.g, Lus10031960.g, Lus10032925.g, Lus10009364.g, Lus10003819.g, Lus10018981.g, Lus10015852.g, Lus10026604.g, Lus10027960.g, Lus10040280.g, Lus10039690.g, Lus10039065.g, Lus10017334.g, Lus10013733.g, Lus10015213.g, Lus10008261.g, Lus10036713.g, Lus10009027.g,
Lus10008882.g, Lus10008641.g, Lus10015943.g, Lus10027710.g, Lus10003810.g, Lus10011330.g, Lus10014986.g, Lus10001642.g, Lus10009777.g, Lus10005967.g, Lus10032869.g, Lus10007918.g, Lus10029429.g, Lus10028831.g, Lus10027364.g, Lus10038610.g, Lus10006618.g, Lus10033291.g, Lus10005867.g, Lus10028569.g, Lus10005847.g, Lus10008709.g, Lus10024527.g, Lus10004538.g, Lus10029139.g,
Lus10024212.g, Lus10037399.g, Lus10040836.g, Lus10021826.g, Lus10030890.g, Lus10006607.g, Lus10014144.g, Lus10017839.g, Lus10002704.g, Lus10039207.g, Lus10037494.g, Lus10008385.g, Lus10036033.g, Lus10013302.g, Lus10002284.g, Lus10018984.g, Lus10020843.g, Lus10024515.g, Lus10016566.g, Lus10005561.g, Lus10033832.g, Lus10007130.g, Lus10010541.g, Lus10031571.g, Lus10038871.g,
Lus10011512.g, Lus10004311.g, Lus10031996.g, Lus10024031.g, Lus10034762.g, Lus10010804.g, Lus10028523.g, Lus10030889.g, Lus10031903.g, Lus10018232.g, Lus10023025.g, Lus10038407.g, Lus10016988.g, Lus10027139.g, Lus10008257.g, Lus10022278.g, Lus10042013.g, Lus10002437.g, Lus10041583.g, Lus10041144.g, Lus10041352.g, Lus10020977.g, Lus10007718.g, Lus10032683.g, Lus10005733.g,
Lus10030036.g, Lus10030881.g, Lus10016764.g, Lus10013497.g, Lus10020831.g, Lus10024082.g, Lus10025968.g, Lus10031496.g, Lus10005227.g, Lus10032690.g, Lus10016144.g, Lus10036172.g, Lus10001638.g, Lus10036307.g, Lus10042373.g, Lus10011033.g, Lus10038574.g, Lus10025948.g, Lus10003904.g, Lus10016866.g, Lus10034340.g, Lus10037202.g, Lus10040517.g, Lus10021018.g, Lus10005152.g,
Lus10041620.g, Lus10022060.g, Lus10036585.g, Lus10015743.g, Lus10022297.g, Lus10009307.g, Lus10039932.g, Lus10022617.g, Lus10018098.g, Lus10019455.g, Lus10040395.g, Lus10002856.g, Lus10004888.g, Lus10029388.g, Lus10005151.g, Lus10015404.g, Lus10005672.g, Lus10012406.g, Lus10034074.g, Lus10036097.g, Lus10005700.g, Lus10040677.g, Lus10026429.g, Lus10033662.g, Lus10006586.g,
Lus10016904.g, Lus10033803.g, Lus10025599.g, Lus10015493.g, Lus10008763.g, Lus10014253.g, Lus10019613.g, Lus10035949.g, Lus10012450.g, Lus10015009.g, Lus10025684.g, Lus10033292.g, Lus10036900.g, Lus10036142.g, Lus10006962.g, Lus10023005.g, Lus10005518.g, Lus10023815.g, Lus10040033.g, Lus10003725.g, Lus10033838.g, Lus10017368.g, Lus10008857.g, Lus10034754.g, Lus10033268.g,
Lus10028288.g, Lus10008496.g, Lus10018875.g, Lus10035849.g, Lus10002010.g, Lus10005697.g, Lus10021974.g, Lus10030983.g, Lus10010465.g, Lus10032327.g, Lus10041495.g, Lus10037582.g, Lus10036363.g, Lus10016005.g, Lus10018596.g, Lus10013133.g, Lus10008755.g, Lus10029347.g, Lus10025138.g, Lus10012842.g, Lus10026304.g, Lus10022471.g, Lus10026393.g, Lus10009126.g, Lus10031300.g,
Lus10006228.g, Lus10015687.g, Lus10007537.g, Lus10002411.g, Lus10014023.g, Lus10005053.g, Lus10021497.g, Lus10003365.g, Lus10014424.g, Lus10014261.g, Lus10013484.g, Lus10027803.g, Lus10008572.g, Lus10039191.g, Lus10038824.g, Lus10016882.g, Lus10041266.g, Lus10025319.g, Lus10043122.g, Lus10008260.g, Lus10025053.g, Lus10025387.g, Lus10013567.g, Lus10010315.g, Lus10013696.g,
Lus10029692.g, Lus10030521.g, Lus10006632.g, Lus10039955.g, Lus10029705.g, Lus10018213.g, Lus10014683.g, Lus10012282.g, Lus10028524.g, Lus10008868.g, Lus10002179.g, Lus10017356.g, Lus10021740.g, Lus10029090.g, Lus10035576.g, Lus10041540.g, Lus10036399.g, Lus10016091.g, Lus10020028.g, Lus10035300.g, Lus10007143.g, Lus10008712.g, Lus10018924.g, Lus10020132.g, Lus10025099.g,
Lus10037756.g, Lus10012283.g, Lus10040896.g, Lus10024769.g, Lus10041329.g, Lus10022862.g, Lus10017192.g, Lus10040663.g, Lus10033396.g, Lus10029768.g, Lus10008013.g, Lus10035893.g, Lus10036332.g, Lus10031102.g, Lus10001846.g, Lus10020844.g, Lus10015760.g, Lus10035059.g, Lus10029726.g, Lus10029714.g, Lus10027237.g, Lus10011306.g, Lus10022967.g, Lus10012293.g, Lus10024580.g,
Lus10042966.g, Lus10022907.g, Lus10020409.g, Lus10001816.g, Lus10020145.g, Lus10028517.g, Lus10013764.g, Lus10014590.g, Lus10021218.g, Lus10029849.g, Lus10033901.g, Lus10000701.g, Lus10030398.g, Lus10017280.g, Lus10034865.g, Lus10012695.g, Lus10040464.g, Lus10011426.g, Lus10023636.g, Lus10037328.g, Lus10035553.g, Lus10022574.g, Lus10001308.g, Lus10015520.g, Lus10021891.g,
Lus10033758.g, Lus10000562.g, Lus10018210.g, Lus10014893.g, Lus10036108.g, Lus10011384.g, Lus10003987.g, Lus10013611.g, Lus10023985.g, Lus10020269.g, Lus10028230.g, Lus10014855.g, Lus10018133.g, Lus10018734.g, Lus10037469.g, Lus10021849.g, Lus10026673.g, Lus10025006.g, Lus10023821.g, Lus10002589.g, Lus10022341.g, Lus10037701.g, Lus10034057.g, Lus10019048.g, Lus10043198.g,
Lus10040665.g, Lus10010680.g, Lus10038374.g, Lus10014485.g, Lus10015300.g, Lus10026694.g, Lus10020814.g, Lus10041965.g, Lus10008303.g, Lus10024247.g, Lus10041488.g, Lus10004551.g, Lus10023553.g, Lus10041641.g, Lus10007967.g, Lus10001511.g, Lus10006716.g, Lus10029285.g, Lus10004966.g, Lus10041855.g, Lus10023514.g, Lus10007110.g, Lus10032638.g, Lus10017944.g, Lus10014368.g,
Lus10005470.g, Lus10000594.g, Lus10007200.g, Lus10028344.g, Lus10003908.g, Lus10007907.g, Lus10043303.g, Lus10035613.g, Lus10018269.g, Lus10035022.g, Lus10017560.g, Lus10031332.g, Lus10014087.g, Lus10001749.g, Lus10024008.g, Lus10037950.g, Lus10001756.g, Lus10015398.g, Lus10019382.g, Lus10009550.g, Lus10010032.g, Lus10025076.g, Lus10033391.g, Lus10022494.g, Lus10017383.g,
Lus10006075.g, Lus10033194.g, Lus10025790.g, Lus10032870.g, Lus10012044.g, Lus10023342.g, Lus10032628.g, Lus10034787.g, Lus10041991.g, Lus10039452.g, Lus10032930.g, Lus10015891.g, Lus10029425.g, Lus10020586.g, Lus10039032.g, Lus10019850.g, Lus10004710.g, Lus10002314.g, Lus10033411.g, Lus10037293.g, Lus10001980.g, Lus10011166.g, Lus10004572.g, Lus10019321.g, Lus10018767.g,
Lus10027703.g, Lus10036902.g, Lus10024099.g, Lus10040133.g, Lus10036523.g, Lus10018212.g, Lus10020216.g, Lus10021984.g, Lus10015908.g, Lus10041267.g, Lus10010458.g, Lus10006001.g, Lus10036982.g, Lus10031232.g, Lus10027504.g, Lus10020920.g, Lus10005577.g, Lus10033840.g, Lus10020415.g, Lus10011405.g, Lus10015644.g, Lus10021720.g, Lus10009640.g, Lus10030429.g, Lus10039176.g,
Lus10001428.g, Lus10033833.g, Lus10005029.g, Lus10031942.g, Lus10042606.g, Lus10029416.g, Lus10002067.g, Lus10015981.g, Lus10031565.g, Lus10041073.g, Lus10030009.g, Lus10023155.g, Lus10000028.g, Lus10020222.g, Lus10029846.g, Lus10005425.g, Lus10032597.g, Lus10006048.g, Lus10037662.g, Lus10027840.g, Lus10021141.g, Lus10026183.g, Lus10016626.g, Lus10007231.g, Lus10034823.g,
Lus10032038.g, Lus10008224.g, Lus10042034.g, Lus10030075.g, Lus10019828.g, Lus10039338.g, Lus10000628.g, Lus10037771.g, Lus10025217.g, Lus10004698.g, Lus10042213.g, Lus10039769.g, Lus10016915.g, Lus10013211.g, Lus10031139.g, Lus10035482.g, Lus10016562.g, Lus10043137.g, Lus10030879.g, Lus10000115.g, Lus10011455.g, Lus10004352.g, Lus10004116.g, Lus10042364.g, Lus10019023.g,
Lus10038000.g, Lus10030975.g, Lus10043107.g, Lus10018102.g, Lus10015295.g, Lus10024989.g, Lus10042402.g, Lus10015707.g, Lus10028652.g, Lus10001611.g, Lus10022736.g, Lus10003743.g, Lus10016744.g, Lus10019959.g, Lus10009944.g, Lus10006925.g, Lus10022465.g, Lus10006055.g, Lus10041865.g, Lus10014117.g, Lus10030900.g, Lus10039625.g, Lus10005846.g, Lus10033861.g, Lus10027957.g,
Lus10041651.g, Lus10016009.g, Lus10031906.g, Lus10014781.g, Lus10020902.g, Lus10041849.g, Lus10033579.g, Lus10010704.g, Lus10041312.g, Lus10038678.g, Lus10004700.g, Lus10043431.g, Lus10039126.g, Lus10020162.g, Lus10006245.g, Lus10020825.g, Lus10030211.g, Lus10037668.g, Lus10030202.g, Lus10009824.g, Lus10021664.g, Lus10006192.g, Lus10038889.g, Lus10026379.g, Lus10027671.g,
Lus10014719.g, Lus10043222.g, Lus10018242.g, Lus10000663.g, Lus10013109.g, Lus10020958.g, Lus10024495.g, Lus10037835.g, Lus10006165.g, Lus10025115.g, Lus10014621.g, Lus10001960.g, Lus10008421.g, Lus10017082.g, Lus10033183.g, Lus10038186.g, Lus10029054.g, Lus10030828.g, Lus10017986.g, Lus10035685.g, Lus10021341.g, Lus10024076.g, Lus10022724.g, Lus10035244.g, Lus10031047.g,
Lus10028086.g, Lus10024432.g, Lus10037536.g, Lus10006463.g, Lus10005950.g, Lus10042483.g, Lus10022847.g, Lus10013983.g, Lus10034211.g, Lus10009035.g, Lus10020131.g, Lus10020383.g, Lus10022884.g, Lus10021056.g, Lus10025767.g, Lus10013224.g, Lus10035896.g, Lus10031612.g, Lus10030024.g, Lus10015381.g, Lus10028187.g, Lus10027240.g, Lus10005325.g, Lus10014229.g, Lus10031695.g,
Lus10026671.g, Lus10000210.g, Lus10002525.g, Lus10002583.g, Lus10023613.g, Lus10010630.g, Lus10000691.g, Lus10004714.g, Lus10024417.g, Lus10043192.g, Lus10042500.g, Lus10017518.g, Lus10023838.g, Lus10003237.g, Lus10024230.g, Lus10039028.g, Lus10039723.g, Lus10013044.g, Lus10039403.g, Lus10001841.g, Lus10013678.g, Lus10009756.g, Lus10004526.g, Lus10015525.g, Lus10029365.g,
Lus10029431.g, Lus10004168.g, Lus10005360.g, Lus10011270.g, Lus10004707.g, Lus10040288.g, Lus10019414.g, Lus10012259.g, Lus10018239.g, Lus10028625.g, Lus10031886.g, Lus10000708.g, Lus10042097.g, Lus10005355.g, Lus10032399.g, Lus10028651.g, Lus10018244.g, Lus10029574.g, Lus10000191.g, Lus10022091.g, Lus10011752.g, Lus10039376.g, Lus10017959.g, Lus10001384.g, Lus10022850.g,
Lus10009378.g, Lus10013813.g, Lus10016670.g, Lus10006444.g, Lus10031541.g, Lus10021890.g, Lus10010131.g, Lus10011829.g, Lus10008231.g, Lus10036613.g, Lus10008564.g, Lus10034546.g, Lus10032144.g, Lus10015104.g, Lus10032543.g, Lus10032758.g, Lus10023897.g, Lus10042851.g, Lus10034310.g, Lus10016793.g, Lus10013734.g, Lus10001111.g, Lus10041853.g, Lus10008371.g, Lus10024725.g,
Lus10014061.g, Lus10013970.g, Lus10038941.g, Lus10006203.g, Lus10020506.g, Lus10015458.g, Lus10002469.g, Lus10019231.g, Lus10038461.g, Lus10004020.g, Lus10018753.g, Lus10009871.g, Lus10040661.g, Lus10022440.g, Lus10040695.g, Lus10036904.g, Lus10039604.g, Lus10031581.g, Lus10036397.g, Lus10002485.g, Lus10006745.g, Lus10027664.g, Lus10000862.g, Lus10039900.g, Lus10030039.g,
Lus10038038.g, Lus10004569.g, Lus10027711.g, Lus10039394.g, Lus10036849.g, Lus10002376.g, Lus10039678.g, Lus10041035.g, Lus10021450.g, Lus10042548.g, Lus10016314.g, Lus10030242.g, Lus10029310.g, Lus10023023.g, Lus10039731.g, Lus10021723.g, Lus10019845.g, Lus10030693.g, Lus10018535.g, Lus10000464.g, Lus10019586.g, Lus10018844.g, Lus10022600.g, Lus10030744.g, Lus10032901.g,
Lus10012554.g, Lus10019816.g, Lus10002182.g, Lus10004508.g, Lus10005132.g, Lus10021707.g, Lus10016188.g, Lus10018982.g, Lus10024802.g, Lus10006500.g, Lus10027067.g, Lus10039879.g, Lus10042728.g, Lus10040194.g, Lus10025794.g, Lus10017622.g, Lus10022541.g, Lus10012893.g, Lus10033721.g, Lus10010830.g, Lus10001401.g, Lus10015175.g, Lus10002653.g, Lus10008881.g, Lus10032376.g,
Lus10008336.g, Lus10015833.g, Lus10016892.g, Lus10039475.g, Lus10042096.g, Lus10018563.g, Lus10035571.g, Lus10034755.g, Lus10009061.g, Lus10010906.g, Lus10036758.g, Lus10022316.g, Lus10040621.g, Lus10023170.g, Lus10032467.g, Lus10000553.g, Lus10017105.g, Lus10001417.g, Lus10019670.g, Lus10013956.g, Lus10036192.g, Lus10018093.g, Lus10010349.g, Lus10035960.g, Lus10005473.g,
Lus10021422.g, Lus10020763.g, Lus10003280.g, Lus10024305.g, Lus10033474.g, Lus10034212.g, Lus10017191.g, Lus10021246.g, Lus10018654.g, Lus10014259.g, Lus10042122.g, Lus10003855.g, Lus10034145.g, Lus10009314.g, Lus10009276.g, Lus10041773.g, Lus10031501.g, Lus10039831.g, Lus10033958.g, Lus10009275.g, Lus10030729.g, Lus10040494.g, Lus10029993.g, Lus10034411.g, Lus10000923.g,
Lus10000385.g, Lus10021525.g, Lus10001879.g, Lus10014177.g, Lus10030683.g, Lus10002931.g, Lus10007268.g, Lus10022158.g, Lus10035027.g, Lus10040041.g, Lus10023359.g, Lus10030949.g, Lus10015179.g, Lus10011468.g, Lus10030508.g, Lus10035488.g, Lus10029932.g, Lus10032341.g, Lus10019762.g, Lus10041584.g, Lus10037678.g, Lus10039860.g, Lus10015499.g, Lus10027324.g, Lus10024768.g,
Lus10034384.g, Lus10036285.g, Lus10022348.g, Lus10038882.g, Lus10023031.g, Lus10009664.g, Lus10036481.g, Lus10027428.g, Lus10038965.g, Lus10025425.g, Lus10007645.g, Lus10022963.g, Lus10036714.g, Lus10002358.g, Lus10004927.g, Lus10041003.g, Lus10030141.g, Lus10019644.g, Lus10009296.g, Lus10037145.g, Lus10013891.g, Lus10014684.g, Lus10024306.g, Lus10029882.g, Lus10028706.g,
Lus10035872.g, Lus10000639.g, Lus10001176.g, Lus10042386.g, Lus10031350.g, Lus10004614.g, Lus10033036.g, Lus10027062.g, Lus10004892.g, Lus10039580.g, Lus10000254.g, Lus10016385.g, Lus10014414.g, Lus10043279.g, Lus10018674.g, Lus10008671.g, Lus10006225.g, Lus10026708.g, Lus10034476.g, Lus10039365.g, Lus10018082.g
